L-isoleucine biosynthesis in Iodobacter fluviatilis

Class: Amino-acid biosynthesis. Proteins placed by automatic annotation (unreviewed entries).

Sub-pathway: 2-oxobutanoate from L-threonine
Step 1 of 1: threonine ammonia-lyase (EC 4.3.1.19). Genes: ilvA (C1H71_08030, A0A7G3G846)
  L-threonine = 2-oxobutanoate + NH4(+) [RHEA:22108]

Sub-pathway: L-isoleucine from 2-oxobutanoate
Step 1 of 4: acetolactate synthase (EC 2.2.1.6). Genes: C1H71_10285 (A0A7G3G978), ilvB (C1H71_10290, A0A7G3G9Q7)
  2 pyruvate + H(+) = (2S)-2-acetolactate + CO2 [RHEA:25249]
Step 2 of 4: ketol-acid reductoisomerase (NADP(+)) (EC 1.1.1.86); ketol-acid reductoisomerase [NAD(P)(+)] (EC 1.1.1.383). Genes: ilvC (C1H71_10280, A0A7G3G9J5)
  (2R)-2,3-dihydroxy-3-methylbutanoate + NADP(+) = (2S)-2-acetolactate + NADPH + H(+) [RHEA:22068]
  (2R,3R)-2,3-dihydroxy-3-methylpentanoate + NADP(+) = (S)-2-ethyl-2-hydroxy-3-oxobutanoate + NADPH + H(+) [RHEA:13493]
Step 3 of 4: dihydroxy-acid dehydratase (EC 4.2.1.9). Genes: ilvD (C1H71_13280, A0A7G3GBI4)
  (2R,3R)-2,3-dihydroxy-3-methylpentanoate = (S)-3-methyl-2-oxopentanoate + H2O [RHEA:27694]
  (2R)-2,3-dihydroxy-3-methylbutanoate = 3-methyl-2-oxobutanoate + H2O [RHEA:24809]
Step 4 of 4: branched-chain-amino-acid transaminase (EC 2.6.1.42). Genes: ilvE (C1H71_16010, A0A7G3GCH6)
  L-leucine + 2-oxoglutarate = 4-methyl-2-oxopentanoate + L-glutamate [RHEA:18321]
  L-isoleucine + 2-oxoglutarate = (S)-3-methyl-2-oxopentanoate + L-glutamate [RHEA:24801]
  L-valine + 2-oxoglutarate = 3-methyl-2-oxobutanoate + L-glutamate [RHEA:24813]
Step 4 of 4: branched-chain-amino-acid transaminase (EC 2.6.1.42). Genes: ilvE (C1H71_17165, A0A7G3GCN7)
  L-isoleucine + 2-oxoglutarate = (S)-3-methyl-2-oxopentanoate + L-glutamate [RHEA:24801]
  L-leucine + 2-oxoglutarate = 4-methyl-2-oxopentanoate + L-glutamate [RHEA:18321]
  L-valine + 2-oxoglutarate = 3-methyl-2-oxobutanoate + L-glutamate [RHEA:24813]
